L-glutamate biosynthesis via GLT pathway in Taenia asiatica

Class: Amino-acid biosynthesis. Proteins placed by automatic annotation (unreviewed entries).

Sub-pathway: L-glutamate from 2-oxoglutarate and L-glutamine (NAD(+) route)
Step 1 of 1: glutamate synthase (NADH) (EC 1.4.1.14). Genes: TASK_LOCUS4508 (A0A158R7W3)
  2 L-glutamate + NAD(+) = L-glutamine + 2-oxoglutarate + NADH + H(+) [RHEA:13753]
